Nucleotides and nucleic acids in Bacillus cihuensis FJAT 14515
Subsystem of EMBL GEMs Bacillus cihuensis FJAT 14515, a genome-scale metabolic model of Bacillus cihuensis FJAT 14515. It holds 13 reactions and 8 genes.
The model file names no subsystems; reactions are grouped by the subsystem or pathway that their identifiers have in BiGG, VMH, KEGG or MetaCyc, so a group may be only a fragment of its pathway.

- H2O + 3'-AMP -> Adenosine + Phosphate in the cytosol. 3  nucleotidase  3  AMP (EC 3.1.3.6), encoded by WP_028389966.1.
- H2O + 3'-UMP -> Phosphate + Uridine in the cytosol. 3  nucleotidase  3  UMP (EC 3.1.3.6), encoded by WP_028389966.1.
- H2O + 3'-cmp -> Cytidine + Phosphate in the cytosol. 3  nucleotidase  3  cMP (EC 3.1.3.6), encoded by WP_028389966.1.
- H2O + 3'-GMP -> Guanosine + Phosphate in the cytosol. 3  nucleotidase  guanosine 3  phosphate (EC 3.1.3.6), encoded by WP_028389966.1.
- ATP + Deoxycytidine -> ADP + DCMP + H+ in the cytosol. Deoxycytidine kinase (EC 2.7.1.145, 2.7.1.213, 2.7.1.74), encoded by WP_028390596.1.
- ATP + Deoxyinosine -> ADP + DIMP in the cytosol. Deoxyinosine kinase, encoded by WP_028390595.1.
- GTP + NAD+ -> GDP + H+ + NADP+ in the cytosol. NAD kinase  GTP (EC 2.7.1.23), encoded by WP_028393126.1.
- DATP + NAD+ -> DADP + H+ + NADP+ in the cytosol. NAD kinase  dATP (EC 2.7.1.23), encoded by WP_028393126.1.
- DGTP + NAD+ -> DGDP + H+ + NADP+ in the cytosol. NAD kinase  dGTP (EC 2.7.1.23), encoded by WP_028393126.1.
- DCTP + NAD+ -> DCDP + H+ + NADP+ in the cytosol. NAD kinase  dCTP (EC 2.7.1.23), encoded by WP_028393126.1.
- DTTP + NAD+ -> DTDP + H+ + NADP+ in the cytosol. NAD kinase  dTTP (EC 2.7.1.23), encoded by WP_028393126.1.
- ATP + N2-Formyl-N1-(5-phospho-D-ribosyl)glycinamide + L-Glutamine + H2O -> ADP + 2-(Formamido)-N1-(5-phospho-D-ribosyl)acetamidine + L-Glutamate + 2 H+ + Phosphate in the cytosol. Phosphoribosylformylglycinamidine synthase (EC 6.3.5.3), encoded by WP_028389702.1 and WP_028389703.1 and WP_028389704.1.
- ATP + 2-(Formamido)-N1-(5-phospho-D-ribosyl)acetamidine -> ADP + 5-amino-1-(5-phospho-D-ribosyl)imidazole + H+ + Phosphate in the cytosol. Phosphoribosylaminoimidazole synthetase (EC 6.3.3.1), encoded by WP_028389706.1.

Genes: WP_028389966.1, WP_028390596.1, WP_028390595.1, WP_028393126.1, WP_028389706.1, WP_028389702.1, WP_028389703.1, WP_028389704.1